DUMP biosynthesis in Lasallia pustulata

Class: Pyrimidine metabolism. Proteins placed by automatic annotation (unreviewed entries).

Sub-pathway: dUMP from dCTP (dUTP route)
Step 2 of 2: dUTP diphosphatase (EC 3.6.1.23). Genes: A0A1W5CUE0
  dUTP + H2O = dUMP + diphosphate + H(+) [RHEA:10248]
